Organism: Aurantiacibacter atlanticus. Proteins placed by automatic annotation (unreviewed entries).

Sub-pathway: pyridoxal 5'-phosphate from pyridoxine 5'-phosphate
Step 1 of 1: pyridoxal 5'-phosphate synthase (EC 1.4.3.5). Genes: pdxH (CP97_02370, A0A0H4VVR2)
  pyridoxine 5'-phosphate + O2 = pyridoxal 5'-phosphate + H2O2 [RHEA:15149]
  pyridoxamine 5'-phosphate + O2 + H2O = pyridoxal 5'-phosphate + H2O2 + NH4(+) [RHEA:15817]

Pathway: pyridoxal 5'-phosphate salvage (cofactor metabolism) in Aurantiacibacter atlanticus.
